L-arginine biosynthesis in Deinococcus psychrotolerans

Class: Amino-acid biosynthesis. Proteins placed by automatic annotation (unreviewed entries).

Sub-pathway: N(2)-acetyl-L-ornithine from L-glutamate
Step 1 of 4: amino-acid N-acetyltransferase (EC 2.3.1.1); glutamate N-acetyltransferase (EC 2.3.1.35). Genes: argJ (EHF33_09670, A0A3G8YP92)
  L-glutamate + acetyl-CoA = N-acetyl-L-glutamate + CoA + H(+) [RHEA:24292]
  N(2)-acetyl-L-ornithine + L-glutamate = N-acetyl-L-glutamate + L-ornithine [RHEA:15349]
Step 2 of 4: acetylglutamate kinase (EC 2.7.2.8). Genes: argB (EHF33_09325, A0A3G8YK67)
  N-acetyl-L-glutamate + ATP = N-acetyl-L-glutamyl 5-phosphate + ADP [RHEA:14629]
Step 3 of 4: N-acetyl-gamma-glutamyl-phosphate reductase (EC 1.2.1.38). Genes: argC (EHF33_06135, A0A3G8YAK6)
  N-acetyl-L-glutamate 5-semialdehyde + phosphate + NADP(+) = N-acetyl-L-glutamyl 5-phosphate + NADPH + H(+) [RHEA:21588]

Sub-pathway: carbamoyl phosphate from bicarbonate
Step 1 of 1: carbamoyl-phosphate synthase (glutamine-hydrolyzing) (EC 6.3.5.5). Genes: carA (EHF33_01205, A0A3G8YJC6)
  hydrogencarbonate + L-glutamine + 2 ATP + H2O = carbamoyl phosphate + L-glutamate + 2 ADP + phosphate + 2 H(+) [RHEA:18633]
  L-glutamine + H2O = L-glutamate + NH4(+) [RHEA:15889]
Step 1 of 1: carbamoyl-phosphate synthase (glutamine-hydrolyzing) (EC 6.3.5.5); carbamoyl-phosphate synthase (ammonia) (EC 6.3.4.16). Genes: carB (EHF33_00760, A0A3G8YK85)
  hydrogencarbonate + L-glutamine + 2 ATP + H2O = carbamoyl phosphate + L-glutamate + 2 ADP + phosphate + 2 H(+) [RHEA:18633]
  hydrogencarbonate + NH4(+) + 2 ATP = carbamoyl phosphate + 2 ADP + phosphate + 2 H(+) [RHEA:18029]

Sub-pathway: L-arginine from L-ornithine and carbamoyl phosphate
Step 2 of 3: argininosuccinate synthase (EC 6.3.4.5). Genes: argG (EHF33_01160, A0A3G8YG62)
  L-citrulline + L-aspartate + ATP = 2-(N(omega)-L-arginino)succinate + AMP + diphosphate + H(+) [RHEA:10932]
Step 3 of 3: argininosuccinate lyase (EC 4.3.2.1). Genes: argH (EHF33_01175, A0A3G8YKE6)
  2-(N(omega)-L-arginino)succinate = fumarate + L-arginine [RHEA:24020]

Not placed at a step:
Other members. Genes: argR (EHF33_09255, A0A3G8YC08), EHF33_17250 (A0A3G8YPW4)
